Purine biosynthesis in Vogesella XCS3

Genome GCF_020616155.1 (Betaproteobacteria); 17 of 20 orthologous groups present.

- PurF, Glutamine phosphoribosylpyrophosphate amidotransferase (COG0034; EC 2.4.2.14): LCH97_RS03060 (WP_227303336.1, 516 aa)
  5-phospho-beta-D-ribosylamine + L-glutamate + diphosphate = 5-phospho-alpha-D-ribose 1-diphosphate + L-glutamine + H2O
- PurD, Phosphoribosylamine-glycine ligase (COG0151; EC 6.3.4.13): LCH97_RS11755 (WP_017507563.1, 425 aa)
  5-phospho-beta-D-ribosylamine + glycine + ATP = N(1)-(5-phospho-beta-D-ribosyl)glycinamide + ADP + phosphate + H(+)
- PurN, Folate-dependent phosphoribosylglycinamide formyltransferase (COG0299; EC 2.1.2.2): LCH97_RS00345 (WP_227302860.1, 212 aa)
  N(1)-(5-phospho-beta-D-ribosyl)glycinamide + (6R)-10-formyltetrahydrofolate = N(2)-formyl-N(1)-(5-phospho-beta-D-ribosyl)glycinamide + (6S)-5,6,7,8-tetrahydrofolate + H(+)
- PurT, Formate-dependent phosphoribosylglycinamide formyltransferase (COG0027; EC 2.1.2.-): LCH97_RS13100 (WP_227302078.1, 400 aa)
- PurU, Formyltetrahydrofolate hydrolase (COG0788; EC 3.5.1.10): LCH97_RS08030 (WP_227304882.1, 286 aa)
  (6R)-10-formyltetrahydrofolate + H2O = (6S)-5,6,7,8-tetrahydrofolate + formate + H(+)
- PurL1, Phosphoribosylformylglycinamidine (FGAM) synthase, synthetase domain (COG0046; EC 6.3.5.3): LCH97_RS03645 (WP_227303451.1, 1293 aa)
  N(2)-formyl-N(1)-(5-phospho-beta-D-ribosyl)glycinamide + L-glutamine + ATP + H2O = 2-formamido-N(1)-(5-O-phospho-beta-D-ribosyl)acetamidine + L-glutamate + ADP + phosphate + H(+)
- PurL2, Phosphoribosylformylglycinamidine (FGAM) synthase, glutamine amidotransferase domain (COG0047; EC 6.3.5.3): LCH97_RS03645 (WP_227303451.1, 1293 aa)
  N(2)-formyl-N(1)-(5-phospho-beta-D-ribosyl)glycinamide + L-glutamine + ATP + H2O = 2-formamido-N(1)-(5-O-phospho-beta-D-ribosyl)acetamidine + L-glutamate + ADP + phosphate + H(+)
- PurM, Phosphoribosylaminoimidazole (AIR) synthetase (COG0150; EC 6.3.3.1): LCH97_RS00340 (WP_227302859.1, 345 aa)
  2-formamido-N(1)-(5-O-phospho-beta-D-ribosyl)acetamidine + ATP = 5-amino-1-(5-phospho-beta-D-ribosyl)imidazole + ADP + phosphate + H(+)
- PurK, Phosphoribosylaminoimidazole carboxylase (NCAIR synthetase) (COG0026; EC 6.3.4.18): LCH97_RS10425 (WP_227301661.1, 376 aa)
  5-amino-1-(5-phospho-beta-D-ribosyl)imidazole + hydrogencarbonate + ATP = 5-carboxyamino-1-(5-phospho-D-ribosyl)imidazole + ADP + phosphate + 2 H(+)
- PurE, Phosphoribosylcarboxyaminoimidazole (NCAIR) mutase (COG0041; EC 5.4.99.18): LCH97_RS10430 (WP_147686627.1, 162 aa)
  5-carboxyamino-1-(5-phospho-D-ribosyl)imidazole + H(+) = 5-amino-1-(5-phospho-D-ribosyl)imidazole-4-carboxylate
- PurC, Phosphoribosylaminoimidazole-succinocarboxamide (SAICAR) synthase (COG0152; EC 6.3.2.6): LCH97_RS10420 (WP_227301660.1, 288 aa)
  5-amino-1-(5-phospho-D-ribosyl)imidazole-4-carboxylate + L-aspartate + ATP = (2S)-2-[5-amino-1-(5-phospho-beta-D-ribosyl)imidazole-4-carboxamido]succinate + ADP + phosphate + 2 H(+)
- PurB, Adenylosuccinate lyase (COG0015; EC 4.3.2.2): LCH97_RS09725 (WP_017508266.1, 456 aa)
  (1) N(6)-(1,2-dicarboxyethyl)-AMP = fumarate + AMP. (2) (2S)-2-[5-amino-1-(5-phospho-beta-D-ribosyl)imidazole-4-carboxamido]succinate = 5-amino-1-(5-phospho-beta-D-ribosyl)imidazole-4-carboxamide + fumarate
- PurH, Phosphoribosylaminoimidazolecarboxamide formyltransferase (AICAR transformylase) (COG0138; EC 2.1.2.3): LCH97_RS11765 (WP_227301854.1, 525 aa)
  (6R)-10-formyltetrahydrofolate + 5-amino-1-(5-phospho-beta-D-ribosyl)imidazole-4-carboxamide = 5-formamido-1-(5-phospho-D-ribosyl)imidazole-4-carboxamide + (6S)-5,6,7,8-tetrahydrofolate
- PurA, Adenylosuccinate synthase (COG0104; EC 6.3.4.4): LCH97_RS07320 (WP_227304546.1, 431 aa)
  IMP + L-aspartate + GTP = N(6)-(1,2-dicarboxyethyl)-AMP + GDP + phosphate + 2 H(+)
- GuaB, IMP dehydrogenase/GMP reductase (COG0516; EC 1.1.1.205): LCH97_RS04740 (WP_227303669.1, 316 aa), LCH97_RS06645 (WP_227304244.1, 487 aa)
  IMP + NAD(+) + H2O = XMP + NADH + H(+)
- GuaA1, GMP synthase, glutamine amidotransferase domain (COG0518; EC 6.3.5.2): LCH97_RS08235 (WP_227304954.1, 525 aa), LCH97_RS10915 (WP_227301706.1, 240 aa)
  XMP + L-glutamine + ATP + H2O = GMP + L-glutamate + AMP + diphosphate + 2 H(+)
- GuaA2, GMP synthase, PP-ATPase domain/subunit (COG0519; EC 6.3.5.2): LCH97_RS08235 (WP_227304954.1, 525 aa)
  XMP + L-glutamine + ATP + H2O = GMP + L-glutamate + AMP + diphosphate + 2 H(+)
Not found in this genome: PurS (COG1828), PurP (COG1759), PurO (COG3363)
